ADP-L-glycero-beta-D-manno-heptose biosynthesis in Aquirufa nivalisilvae

Class: Nucleotide-sugar biosynthesis. Proteins placed by automatic annotation (unreviewed entries).

Sub-pathway: ADP-L-glycero-beta-D-manno-heptose from D-glycero-beta-D-manno-heptose 7-phosphate
Step 4 of 4: ADP-glyceromanno-heptose 6-epimerase (EC 5.1.3.20). Genes: gmhD (HME7025_01348, A0A2S2DV63)
  ADP-D-glycero-beta-D-manno-heptose = ADP-L-glycero-beta-D-manno-heptose [RHEA:17577]
